Coenzyme metabolism > biotin biosynthesis > biotin:protein ligase
Calamus simplicifolius, MapMan bin assignment (PLAZA 5.0)

Identifier: 7.6.4
Parent bin: Coenzyme metabolism > biotin biosynthesis

Genes assigned to this bin (2):
- CALSI_Maker00016410
- CALSI_Maker00013875
